Organism: Moraxella catarrhalis BBH18, genome GCF_000092265.1 (Gammaproteobacteria); 17 of 23 orthologous groups of one pathway present.

- AroG1, 3-deoxy-D-arabino-heptulosonate 7-phosphate (DAHP) synthase (COG0722; EC 2.5.1.54): MCR_RS05260 (WP_003660154.1, 365 aa)
- AroB, 3-dehydroquinate synthetase (COG0337; EC 4.2.3.4): MCR_RS06495 (WP_003657652.1, 372 aa)
- AroQ, 3-dehydroquinate dehydratase (COG0757; EC 4.2.1.10): MCR_RS04975 (WP_041786708.1, 169 aa)
- AroE, Shikimate 5-dehydrogenase (COG0169; EC 1.1.1.25): MCR_RS01055 (WP_013107690.1, 264 aa)
- AroK, Shikimate kinase (COG0703; EC 2.7.1.71): MCR_RS06500 (WP_003657653.1, 211 aa)
- AroA, 5-enolpyruvylshikimate-3-phosphate synthase (COG0128; EC 2.5.1.19): MCR_RS04065 (WP_003658253.1, 767 aa)
- AroC, Chorismate synthase (COG0082; EC 4.2.3.5): MCR_RS05230 (WP_003664680.1, 368 aa)
- PheA, Chorismate mutase (COG1605; EC 5.4.99.5): MCR_RS04060 (WP_003659724.1, 370 aa)
- PheA2, Prephenate dehydratase (COG0077; EC 4.2.1.51): MCR_RS04060 (WP_003659724.1, 370 aa)
- TyrA, Prephenate dehydrogenase (COG0287; EC 1.3.1.12): MCR_RS04065 (WP_003658253.1, 767 aa)
- TrpE, Anthranilate/para-aminobenzoate synthases component I (COG0147): MCR_RS01010 (WP_003665823.1, 459 aa), MCR_RS01100 (WP_041786782.1, 500 aa)
- PabA, Anthranilate/para-aminobenzoate synthase component II (glutamine amidotransferase) (COG0512): MCR_RS03900 (WP_003663570.1, 207 aa)
- TrpD, Anthranilate phosphoribosyltransferase glycosyltransferase domain (COG0547; EC 2.4.2.18): MCR_RS03895 (WP_003658318.1, 363 aa)
- TrpF, Phosphoribosylanthranilate isomerase (COG0135; EC 5.3.1.24): MCR_RS06445 (WP_003660372.1, 211 aa)
- TrpC, Indole-3-glycerol phosphate synthase (COG0134; EC 4.1.1.48): MCR_RS03890 (WP_013107899.1, 274 aa)
- TrpA, Tryptophan synthase alpha chain (COG0159; EC 4.2.1.20): MCR_RS06435 (WP_003667672.1, 280 aa)
- TrpB, Tryptophan synthase beta chain (COG0133; EC 4.2.1.20): MCR_RS06440 (WP_003657640.1, 404 aa)
Not found in this genome: AroGA (COG2876), AroG2 (COG3200), AroD (COG0710), AroK2 (COG1685), AroH (COG4401), TrpB2 (COG1350)

Pathway or system: Aromatic amino acid biosynthesis.
